Organism: Triticum turgidum
Source: MapMan bin assignment (PLAZA 5.0)

Genes assigned to this bin (3):
- TRITD3Av1G035120
- TRITD7Bv1G205890
- TRITD3Bv1G044820

MapMan bin: Protein biosynthesis > aminoacyl-tRNA synthetase activities > glutamine-tRNA ligase
Identifier: 17.2.6
Parent bin: Protein biosynthesis > aminoacyl-tRNA synthetase activities
